A KEGG organism pathway
Organism: Malus sylvestris (European crab apple) (Eukaryotes > Plants > Eudicots > Rose family)
Derived from the reference map by orthology, which does not show that the pathway is active here.

## Reaction sequence 1 (genes listed for only part of it)
Step 1: L-Tryptophan => Tryptamine. L-Tryptophan <=> Tryptamine + CO2 (R00685, EC 4.1.1.105, 4.1.1.28). Catalysed by aromatic-L-amino-acid/L-tryptophan decarboxylase: AAS (126587365), 126628141.
Step 2: Tryptamine => Serotonin. Reaction R12659. No gene is listed for this step.
Step 3: Serotonin => N-Acetylserotonin. Reaction R02911. No gene is listed for this step.
Step 4: N-Acetylserotonin => Melatonin. S-Adenosyl-L-methionine + N-Acetylserotonin <=> S-Adenosyl-L-homocysteine + Melatonin (R03130, EC 2.1.1.4). Catalysed by caffeic acid 3-O-methyltransferase / acetylserotonin O-methyltransferase / flavone 3'-O-methyltransferase: LOC126587406 (126587406), 126587408, LOC126602260 (126602260), LOC126602261 (126602261), LOC126602960 (126602960), LOC126617782 (126617782), LOC126622479 (126622479), LOC126622651 (126622651), LOC126624198 (126624198), LOC126625233 (126625233), LOC126625250 (126625250), LOC126629573 (126629573), LOC126629826 (126629826), LOC126630014 (126630014), LOC126630015 (126630015), LOC126630016 (126630016), LOC126630017 (126630017), LOC126630193 (126630193), LOC126633822 (126633822), LOC126633858 (126633858); acetylserotonin O-methyltransferase, plant: LOC126583091 (126583091), LOC126583265 (126583265), LOC126610076 (126610076), LOC126622036 (126622036), 126622037, LOC126622038 (126622038), LOC126622273 (126622273), LOC126622274 (126622274), LOC126623711 (126623711), LOC126634627 (126634627).

## Further reactions
- 5-Hydroxy-L-tryptophan => Serotonin. 5-Hydroxy-L-tryptophan <=> Serotonin + CO2 (R02701, EC 4.1.1.28). Catalysed by aromatic-L-amino-acid/L-tryptophan decarboxylase: AAS, 126628141.
- Indole-3-acetate => 2-Oxoindole-3-acetate. Indole-3-acetate + 2-Oxoglutarate + Oxygen <=> 2-Oxoindole-3-acetate + Succinate + CO2 (R12501, EC 1.14.11.-). Catalysed by 2-oxoglutarate-dependent dioxygenase: 126601651, 126608473.
- Indole-3-acetaldehyde => Indole-3-acetate. Indole-3-acetaldehyde + NAD+ + H2O <=> Indole-3-acetate + NADH + H+ (R02678, EC 1.2.1.3). Catalysed by aldehyde dehydrogenase (NAD+): 126585977, 126595990, 126600749, 126602230, 126602231, 126603976, 126604064, 126626217, 126632808; aldehyde dehydrogenase family 7 member A1: 126604407, 126607185.
- Indolepyruvate => L-Tryptophan. L-Methionine + Indolepyruvate <=> 4-Methylthio-2-oxobutanoic acid + L-Tryptophan (R12055, EC 2.6.1.-). Catalysed by aromatic aminotransferase: 126582706, 126610238.
- (Indol-3-yl)acetamide => Indole-3-acetate. (Indol-3-yl)acetamide + H2O <=> Indole-3-acetate + Ammonia (R03096, EC 3.5.1.4). Catalysed by amidase: 126586809.
- L-Tryptophan => Indolepyruvate. L-Tryptophan + Pyruvate <=> Indolepyruvate + L-Alanine (R10180, EC 2.6.1.99). Catalysed by L-tryptophan---pyruvate aminotransferase: 126597560.
- 2-Oxoadipate => Glutaryl-CoA. 2-Oxoadipate + CoA + NAD+ <=> Glutaryl-CoA + CO2 + NADH + H+ (R01933, EC 1.2.1.-). Catalysed by dihydrolipoyl dehydrogenase: MTLPD2 (126595115), LOC126596626 (126596626), LOC126607044 (126607044), LOC126608458 (126608458); 2-oxoglutarate dehydrogenase E2 component (dihydrolipoamide succinyltransferase): 126583351, 126612294, 126615869.
- Crotonoyl-CoA => (S)-3-Hydroxybutanoyl-CoA. (S)-3-Hydroxybutanoyl-CoA <=> Crotonoyl-CoA + H2O (R03026, EC 4.2.1.17). Catalysed by enoyl-CoA hydratase: ECHIA (126608142).
- Acetoacetyl-CoA => Acetyl-CoA. 2 Acetyl-CoA <=> CoA + Acetoacetyl-CoA (R00238, EC 2.3.1.9). Catalysed by acetyl-CoA C-acetyltransferase: 126586120, 126610892, 126634327.
- 5-Hydroxykynurenine => 5-Hydroxykynurenamine. 5-Hydroxykynurenamine + CO2 <=> 5-Hydroxykynurenine (R04909, EC 4.1.1.28). Catalysed by aromatic-L-amino-acid/L-tryptophan decarboxylase: AAS, 126628141.
- 5-Hydroxyindoleacetaldehyde => 5-Hydroxyindoleacetate. 5-Hydroxyindoleacetaldehyde + NAD+ + H2O <=> 5-Hydroxyindoleacetate + H+ + NADH (R04903, EC 1.2.1.3). Catalysed by aldehyde dehydrogenase (NAD+): 126585977, 126595990, 126600749, 126602230, 126602231, 126603976, 126604064, 126626217, 126632808; aldehyde dehydrogenase family 7 member A1: 126604407, 126607185.

Name of this pathway: Tryptophan metabolism - Malus sylvestris (European crab apple)
KEGG pathway msyl00380
Class: Metabolism > Amino acid metabolism
